Organism: Flavobacterium johnsoniae UW101 ATCC 17061, genome GCF_000016645.1 (Bacteroidota); 11 of 18 orthologous groups of one pathway present.

- Pgi, Glucose-6-phosphate isomerase (COG0166; EC 5.3.1.9): FJOH_RS03850 (WP_012022824.1, 547 aa)
  alpha-D-glucose 6-phosphate = beta-D-fructose 6-phosphate
- PfkA, 6-phosphofructokinase, ATP- or PPi-dependent (COG0205; EC 2.7.1.11;EC 2.7.1.90): FJOH_RS23710 (WP_012026556.1, 328 aa)
  beta-D-fructose 6-phosphate + ATP = beta-D-fructose 1,6-bisphosphate + ADP + H(+); beta-D-fructose 6-phosphate + diphosphate = beta-D-fructose 1,6-bisphosphate + phosphate + H(+)
- RbsK, 6-phosphofructokinase, ribokinase family (COG0524; EC 2.7.1.11): FJOH_RS03510 (WP_012022758.1, 343 aa), FJOH_RS05885 (WP_012023216.1, 307 aa), FJOH_RS20900 (WP_012026017.1, 303 aa), FJOH_RS22035 (WP_044048511.1, 340 aa)
  beta-D-fructose 6-phosphate + ATP = beta-D-fructose 1,6-bisphosphate + ADP + H(+)
- Fba, Fructose bisphosphate aldolase, class II (COG0191; EC 4.1.2.13): FJOH_RS07600 (WP_012023542.1, 355 aa)
  beta-D-fructose 1,6-bisphosphate = D-glyceraldehyde 3-phosphate + dihydroxyacetone phosphate
- Fba1, Fructose bisphosphate aldolase, class I (COG3588; EC 4.1.2.13): FJOH_RS04975 (WP_044048230.1, 295 aa)
  beta-D-fructose 1,6-bisphosphate = D-glyceraldehyde 3-phosphate + dihydroxyacetone phosphate
- TpiA, Triosephosphate isomerase (COG0149; EC 5.3.1.1): FJOH_RS18125 (WP_012025485.1, 250 aa)
  D-glyceraldehyde 3-phosphate = dihydroxyacetone phosphate
- GapA, Glyceraldehyde-3-phosphate dehydrogenase (COG0057; EC 1.2.1.12): FJOH_RS00110 (WP_011921540.1, 482 aa), FJOH_RS01225 (WP_012022336.1, 332 aa), FJOH_RS23705 (WP_012026555.1, 334 aa)
  D-glyceraldehyde 3-phosphate + phosphate + NAD(+) = (2R)-3-phospho-glyceroyl phosphate + NADH + H(+)
- Pgk, 3-phosphoglycerate kinase (COG0126; EC 2.7.2.3): FJOH_RS05100 (WP_012023063.1, 395 aa)
  (2R)-3-phosphoglycerate + ATP = (2R)-3-phospho-glyceroyl phosphate + ADP
- GpmI, Phosphoglycerate mutase, BPG-independent (COG0696; EC 5.4.2.12): FJOH_RS09140 (WP_012023840.1, 505 aa)
  (2R)-2-phosphoglycerate = (2R)-3-phosphoglycerate
- Eno, Enolase (COG0148; EC 4.2.1.11): FJOH_RS01940 (WP_012022474.1, 430 aa)
  (2R)-2-phosphoglycerate = phosphoenolpyruvate + H2O
- PykF, Pyruvate kinase (COG0469; EC 2.7.1.40): FJOH_RS05935 (WP_012023225.1, 477 aa)
  pyruvate + ATP = phosphoenolpyruvate + ADP + H(+)
Not found in this genome: Glk (COG0837), Hxk (COG5026), OxdD (COG2140), Pfk2 (COG4809), FbaB (COG1830), GpmA (COG0588), ApgM (COG3635)

Pathway or system: Glycolysis.
